Chemical carcinogenesis - receptor activation - Cebus imitator (Panamanian white-faced capuchin)
KEGG pathway cimi05207
Organism: Cebus imitator (Panamanian white-faced capuchin) (Eukaryotes > Animals > Mammals > Primates)
The steps and any description are KEGG's general ones. This genome's genes are matched to them by orthology.
Class: Human Diseases > Cancer: overview

Carcinogenesis is a multistage process that consists of initiation, promotion, and progression stages. Chemicals or environmental factors may act at any of these stages to induce and/or enhance the carcinogenic process. Based on their mode-of-action, carcinogens can be classified as genotoxic or non-genotoxic. Genotoxic agent begins their action at the deoxyribonucleic acid (DNA) level, causing DNA damage through several mechanisms. Non-genotoxic carcinogens are chemicals that cause the development of tumors through multiple non-genotoxic events and epigenetic alterations without direct interaction with DNA. One non-genotoxic mechanism involves receptor activation. Biological mechanisms involving receptor activation fall into two broad categories: (i) those that involve cell surface receptors and some intracellular receptors that activate signal transduction pathways, resulting in biological responses, including gene transcription, and (ii) those that involve intracellular receptors that translocate into the nucleus and act as transcription factors regulating gene expression. Both classes of receptors can be involved in mechanisms of carcinogenesis.

## Interactions and regulation (reference wiring, genes placed by orthology)
- Nicotine activates CHRNA7, CHRNA4/CHRNB2, CHRNA3/CHRNB4/108296519 [CHRNA3] and CHRNA3/CHRNB2/108296519 [CHRNA3].
- CHRNA4/CHRNB2 activates JAK2.
- JAK2 activates STAT3.
- STAT3 induces expression of IKBKE and CCND1.
- CHRNA7 activates ARRB2/ARRB1 and JAK2.
- ARRB2/ARRB1 activates SRC.
- SRC activates RAF1.
- RAF1 activates RB1.
- RB1 has lost its interaction with E2F1.
- E2F1 induces expression of BIRC5/108281839 [BIRC5], XIAP, CDC6 and CDC25A.
- 4-(N-Nitrosomethylamino)-1-(3-pyridyl)-1-butanone activates CHRNA7, CHRNA4/CHRNB2, CHRNA3/CHRNB4/108296519 [CHRNA3] and CHRNA3/CHRNB2/108296519 [CHRNA3].
- N'-Nitrosonornicotine activates CHRNA7, CHRNA4/CHRNB2, CHRNA3/CHRNB4/108296519 [CHRNA3] and CHRNA3/CHRNB2/108296519 [CHRNA3].
- Calcium cation activates PIK3CD group (PIK3CD, PIK3CA, PIK3CB, PIK3R2, PIK3R1, PIK3R3) and HRAS group (HRAS, KRAS, NRAS, 108289201 [NRAS]).
- PIK3CD group activates Phosphatidylinositol-3,4,5-trisphosphate.
- Phosphatidylinositol-3,4,5-trisphosphate activates AKT2/AKT1/AKT3.
- AKT2/AKT1/AKT3 activates MTOR, NFKB1/RELA and BIRC5/108281839 [BIRC5].
- HRAS group activates RAF1.
- RAF1 activates MAP2K2/108282680 [MAP2K1] by phosphorylation.
- MAP2K2/108282680 [MAP2K1] activates MAPK1/MAPK3 by phosphorylation.
- MAPK1/MAPK3 activates FOS, JUN, MYC and BCL2.
- Serotonin indirectly activates PRKCA/PRKCB/PRKCG.
- PRKCA/PRKCB/PRKCG activates RAF1.
- Bombesin indirectly activates PRKCA/PRKCB/PRKCG.
- L-Adrenaline activates ADRB1/ADRB2/ADRB3.
- ADRB1/ADRB2/ADRB3 activates GNAS/108285920 [GNAS]/108298696 [GNAS] and GNAI3/GNAI1/GNAI2.
- GNAI3/GNAI1/GNAI2 activates PIK3CD group.
- AKT2/AKT1/AKT3 inhibits BAD by phosphorylation.
- GNAS/108285920 [GNAS]/108298696 [GNAS] activates ADCY1 group (ADCY1, ADCY2, ADCY3, ADCY4, ADCY5, ADCY6, ADCY7, ADCY8, ADCY9).
- ADCY1 group activates 3',5'-Cyclic AMP.
- 3',5'-Cyclic AMP activates PRKACA group (PRKACA, PRKACB, PRKACG, 108284294 [PKA], 108309036 [PKA]).
- PRKACA group activates CREB1 group (CREB1, ATF2, ATF4, CREB3L2, CREB3L3, CREB3L4, CREB3L1, CREB3, CREB5, ATF6B, 108293817 [ATF4]) by phosphorylation.
- L-Noradrenaline activates ADRB1/ADRB2/ADRB3.
- Nicotine activates ADRB1/ADRB2/ADRB3 and CHRNA9.
- CHRNA9 activates PIK3CD group.
- PIK3CD group activates RPS6KA2 group (RPS6KA2, RPS6KA6, RPS6KA1, RPS6KA3).
- AKT2/AKT1/AKT3 activates ESR1/ESR2 by phosphorylation.
- RPS6KA2 group activates ESR1/ESR2.
- 4-(N-Nitrosomethylamino)-1-(3-pyridyl)-1-butanone activates ADRB1/ADRB2/ADRB3 and CHRNA9.
- Bisphenol A activates ESR1/ESR2.
- ESR1/ESR2 activates SRC.
- SRC activates HRAS group.
- MAPK1/MAPK3 activates ESR1/ESR2 by phosphorylation.
- Estradiol-17beta activates ESR1/ESR2.
- Bisphenol A activates EGFR.
- EGFR activates GRB2.
- GRB2 activates SOS2/SOS1.
- SOS2/SOS1 activates HRAS group.
- The complex of VDR/FOS/JUN + ESR1/ESR2 induces expression of CHRNA9 and CCND3.
- Arsenite/Sodium arsenite activates EGFR.
- EGFR activates PIK3CD group.
- AKT2/AKT1/AKT3 indirectly activates MTOR.
- MTOR inhibits EIF4EBP1 by phosphorylation.
- MTOR activates RPS6KB2/RPS6KB1 by phosphorylation.
- Progesterone activates PAQR7/PAQR8/PAQR5, PGR and AR.
- PAQR7/PAQR8/PAQR5 activates PIK3CD group.
- Medroxyprogesterone acetate activates PAQR7/PAQR8/PAQR5, the complex of PGR + SRC, PGR and AR.
- The complex of PGR + SRC activates PIK3CD group and GRB2.
- PGR induces expression of CCND1, TNFSF11, STAT5A/108289827 [STAT5B], BCL6, KLF5, KLF4, WNT1, 108299168 [NOTCH2] and JAG1.
- ESR1/ESR2 induces expression of EGF, FGF3 group (FGF3, FGF4, FGF22, FGF16, FGF5, FGF8, FGF10, FGF20, FGF7, FGF6, FGF18, FGF9, FGF17) and DLL3/DLL1/DLL4.
- 2,3,7,8-Tetrachlorodibenzodioxin activates AHR/108311144 [AHR].
- Benzo[a]pyrene activates AHR/108311144 [AHR].
- Hexachlorobenzene activates AHR/108311144 [AHR].
- 3,3',4,4',5-Pentachlorobiphenyl activates AHR/108311144 [AHR].
- DDT activates NR1I3.
- The complex of AHR/108311144 [AHR] + ARNT induces expression of CYP1A1, CYP1B1, EPHX1 group (EPHX1, EPHX2, EPHX3, EPHX4), GSTM3 group (GSTM3, GSTO2, GSTO1, MGST2, MGST1, MGST3, 108281757 [GST], 108282243 [GST], 108282244 [GST], 108283122 [GST], 108291534 [GST], 108294970 [GST], 108302705 [GST], 108314127 [GST], 108314132 [GST], 108314134 [GST], 108314137 [GST]), UGT2A1 group (UGT2A1, UGT2B17, UGT2A3, 108284781 [UGT], 108284782 [UGT], 108284784 [UGT], 108294646 [UGT], 108310620 [UGT], 108310640 [UGT]) and CYP2B6.
- Bis(2-ethylhexyl)phthalate activates PPARA.
- Di(2-ethylhexyl) adipate activates PPARA.
- Nafenopin activates PPARA.
- Clofibrate activates PPARA.
- Phenobarbital activates NR1I3.
- Gemfibrozil activates PPARA.
- Trichloroacetate activates PPARA.
- The complex of NR1I3 + RXRA group (RXRA, RXRB, RXRG, 108304340 [RXRA]) induces expression of CYP2B6, CYP3A4 and CYP1A1.
- PPARA binds RXRA group.

## Genes
- UGT2A1 (108284779): UDP-glucuronosyltransferase 2A1 isoform X1 [K00699; EC 2.4.1.17]
- 108284781: UDP-glucuronosyltransferase 2B4 isoform X1 [K00699; EC 2.4.1.17]
- 108284782: UDP-glucuronosyltransferase 2B4-like [K00699; EC 2.4.1.17]
- 108284784: UDP-glucuronosyltransferase 2B19 [K00699; EC 2.4.1.17]
- UGT2B17 (108294644): UDP-glucuronosyltransferase 2B17 [K00699; EC 2.4.1.17]
- UGT2A3 (108294645): UDP-glucuronosyltransferase 2A3 [K00699; EC 2.4.1.17]
- 108294646: UDP-glucuronosyltransferase 2B7 [K00699; EC 2.4.1.17]
- 108310620: LOW QUALITY PROTEIN: UDP-glucuronosyltransferase 1A9-like [K00699; EC 2.4.1.17]
- 108310640: UDP-glucuronosyltransferase 1A3 isoform X1 [K00699; EC 2.4.1.17]
- 108281757: LOW QUALITY PROTEIN: glutathione S-transferase Mu 2-like [K00799; EC 2.5.1.18]
- 108282243: glutathione S-transferase theta-4-like [K00799; EC 2.5.1.18]
- 108282244: glutathione S-transferase theta-1 isoform X2 [K00799; EC 2.5.1.18]
- 108283122: glutathione S-transferase Mu 4 [K00799; EC 2.5.1.18]
- GSTM3 (108283127): glutathione S-transferase Mu 3 [K00799; EC 2.5.1.18]
- GSTO2 (108284156): glutathione S-transferase omega-2 isoform X1 [K00799; EC 2.5.1.18]
- GSTO1 (108284157): glutathione S-transferase omega-1 isoform X1 [K00799; EC 2.5.1.18]
- MGST2 (108285583): microsomal glutathione S-transferase 2 isoform X1 [K00799; EC 2.5.1.18]
- 108291534: glutathione S-transferase A3-like [K00799; EC 2.5.1.18]
- 108294970: glutathione S-transferase A3-like [K00799; EC 2.5.1.18]
- 108302705: LOW QUALITY PROTEIN: glutathione S-transferase Mu 2-like [K00799; EC 2.5.1.18]
- MGST1 (108304521): microsomal glutathione S-transferase 1 [K00799; EC 2.5.1.18]
- MGST3 (108308297): microsomal glutathione S-transferase 3 [K00799; EC 2.5.1.18]
- 108314127: glutathione S-transferase A1 isoform X1 [K00799; EC 2.5.1.18]
- 108314132: glutathione S-transferase A3 isoform X1 [K00799; EC 2.5.1.18]
- 108314134: glutathione S-transferase A4-like isoform X1 [K00799; EC 2.5.1.18]
- 108314137: glutathione S-transferase A4 [K00799; EC 2.5.1.18]
- PIK3CD (108286022): phosphatidylinositol 4,5-bisphosphate 3-kinase catalytic subunit delta isoform isoform X1 [K00922; EC 2.7.1.153]
- PIK3CA (108287732): phosphatidylinositol 4,5-bisphosphate 3-kinase catalytic subunit alpha isoform [K00922; EC 2.7.1.153]
- PIK3CB (108300786): phosphatidylinositol 4,5-bisphosphate 3-kinase catalytic subunit beta isoform isoform X1 [K00922; EC 2.7.1.153]
- EPHX1 (108302734): epoxide hydrolase 1 [K01253; EC 3.3.2.9]
- BAD (108310302): bcl2-associated agonist of cell death isoform X1 [K02158]
- BCL2 (108304605): apoptosis regulator Bcl-2 isoform X2 [K02161]
- CDC6 (108281517): cell division control protein 6 [K02213]
- NFKB1 (108289254): nuclear factor NF-kappa-B p105 subunit isoform X1 [K02580]
- PIK3R2 (108284538): phosphatidylinositol 3-kinase regulatory subunit beta [K02649]
- PIK3R1 (108295514): phosphatidylinositol 3-kinase regulatory subunit alpha isoform X1 [K02649]
- PIK3R3 (108312772): phosphatidylinositol 3-kinase regulatory subunit gamma isoform X1 [K02649]
- PRKCA (108281637): protein kinase C alpha type [K02677; EC 2.7.11.13]
- HRAS (108288791): GTPase HRas isoform X1 [K02833]
- SOS2 (108287976): son of sevenless homolog 2 isoform X1 [K03099]
- SOS1 (108293763): son of sevenless homolog 1 [K03099]
- WNT1 (108316031): proto-oncogene Wnt-1 [K03209]
- 108284042: LOW QUALITY PROTEIN: heat shock protein HSP 90-beta-like [K04079]
- 108290619: LOW QUALITY PROTEIN: heat shock protein HSP 90-beta-like [K04079]
- HSP90AA1 (108304038): heat shock protein HSP 90-alpha [K04079]
- HSP90AB1 (108317063): heat shock protein HSP 90-beta [K04079]
- ADRB1 (108310550): adrenergic receptor beta-1 [K04141]
- ADRB2 (108306425): adrenergic receptor beta-2 [K04142]
- ADRB3 (108309886): adrenergic receptor beta-3 [K04143]
- CACNA1A (108281958): voltage-dependent calcium channel P/Q type alpha-1A [K04344]
- PRKACA (108281936): cAMP-dependent protein kinase catalytic subunit alpha isoform X1 [K04345; EC 2.7.11.11]
- PRKACB (108283458): cAMP-dependent protein kinase catalytic subunit beta isoform X1 [K04345; EC 2.7.11.11]
- 108284294: LOW QUALITY PROTEIN: cAMP-dependent protein kinase catalytic subunit gamma-like [K04345; EC 2.7.11.11]
- 108309036: LOW QUALITY PROTEIN: cAMP-dependent protein kinase catalytic subunit gamma-like [K04345; EC 2.7.11.11]
- PRKACG (108314512): LOW QUALITY PROTEIN: cAMP-dependent protein kinase catalytic subunit gamma [K04345; EC 2.7.11.11]
- EGF (108290027): pro-epidermal growth factor isoform X1 [K04357]
- FGF3 (108294131): fibroblast growth factor 3 [K04358]
- FGF4 (108294146): fibroblast growth factor 4 [K04358]
- FGF22 (108297500): fibroblast growth factor 22 isoform X1 [K04358]
- FGF16 (108298112): fibroblast growth factor 16 [K04358]
- FGF5 (108305527): fibroblast growth factor 5 isoform X1 [K04358]
- FGF8 (108306328): fibroblast growth factor 8 isoform X1 [K04358]
- FGF10 (108307737): fibroblast growth factor 10 [K04358]
- FGF20 (108311978): fibroblast growth factor 20 [K04358]
- FGF7 (108314807): fibroblast growth factor 7 [K04358]
- FGF6 (108316319): fibroblast growth factor 6 [K04358]
- FGF18 (108317321): fibroblast growth factor 18 isoform X1 [K04358]
- FGF9 (108317559): fibroblast growth factor 9 [K04358]
- FGF17 (108318544): fibroblast growth factor 17 isoform X1 [K04358]
- EGFR (108294535): epidermal growth factor receptor isoform X1 [K04361; EC 2.7.10.1]
- GRB2 (108309416): growth factor receptor-bound protein 2 [K04364]
- RAF1 (108284634): RAF proto-oncogene serine/threonine-protein kinase isoform X1 [K04366; EC 2.7.11.1]
- 108282680: dual specificity mitogen-activated protein kinase kinase 1-like [K04368; EC 2.7.12.2]
- MAP2K2 (108288453): dual specificity mitogen-activated protein kinase kinase 2 [K04369; EC 2.7.12.2]
- MAPK1 (108296197): mitogen-activated protein kinase 1 [K04371; EC 2.7.11.24]
- MAPK3 (108296669): mitogen-activated protein kinase 3 [K04371; EC 2.7.11.24]
- RPS6KA2 (108289031): ribosomal protein S6 kinase alpha-2 isoform X2 [K04373; EC 2.7.11.1]
- RPS6KA6 (108294657): LOW QUALITY PROTEIN: ribosomal protein S6 kinase alpha-6 [K04373; EC 2.7.11.1]
- RPS6KA1 (108308798): ribosomal protein S6 kinase alpha-1 [K04373; EC 2.7.11.1]
- RPS6KA3 (108312659): ribosomal protein S6 kinase alpha-3 [K04373; EC 2.7.11.1]
- 108293817: cyclic AMP-dependent transcription factor ATF-4 [K04374]
- ATF4 (108315292): cyclic AMP-dependent transcription factor ATF-4 [K04374]
- MYC (108283896): myc proto-oncogene protein [K04377]
- FOS (108304440): proto-oncogene c-Fos [K04379]
- ARRB2 (108281274): beta-arrestin [K04439]
- ARRB1 (108307594): beta-arrestin [K04439]
- JAK2 (108281443): tyrosine-protein kinase JAK2 isoform X1 [K04447; EC 2.7.10.2]
- JUN (108314896): transcription factor AP-1 [K04448]
- ATF2 (108311016): cyclic AMP-dependent transcription factor ATF-2 isoform X1 [K04450]
- AKT2 (108285792): RAC-beta serine/threonine-protein kinase isoform X1 [K04456; EC 2.7.11.1]
- AKT1 (108287186): RAC-alpha serine/threonine-protein kinase [K04456; EC 2.7.11.1]
- AKT3 (108306856): RAC-gamma serine/threonine-protein kinase isoform X1 [K04456; EC 2.7.11.1]
- CCND1 (108294139): G1/S-specific cyclin-D1 [K04503]
- GNAI3 (108283117): guanine nucleotide-binding protein G(i) subunit alpha [K04630]
- GNAI1 (108300346): guanine nucleotide-binding protein G(i) subunit alpha-1 isoform X1 [K04630]
- GNAI2 (108304747): guanine nucleotide-binding protein G(i) subunit alpha-2 [K04630]
- GNAS (108285919): guanine nucleotide-binding protein G(s) subunit alpha isoform X5 [K04632]
- 108285920: neuroendocrine secretory protein 55 [K04632]
- 108298696: LOW QUALITY PROTEIN: guanine nucleotide-binding protein G(s) subunit alpha-like [K04632]
- RPS6KB2 (108310354): ribosomal protein S6 kinase beta-2 [K04688; EC 2.7.11.1]
- RPS6KB1 (108312078): ribosomal protein S6 kinase beta-1 isoform X1 [K04688; EC 2.7.11.1]
- STAT3 (108289826): signal transducer and activator of transcription 3 isoform X1 [K04692]
- XIAP (108281831): E3 ubiquitin-protein ligase XIAP isoform X1 [K04725; EC 2.3.2.27]
- RELA (108310400): transcription factor p65 isoform X2 [K04735]
- 108296519: nicotinic acetylcholine receptor alpha-3 [K04805]
- CHRNA3 (108296767): nicotinic acetylcholine receptor alpha-3 [K04805]
- CHRNA4 (108294007): nicotinic acetylcholine receptor alpha-4 [K04806]
- CHRNA7 (108293723): nicotinic acetylcholine receptor alpha-7 [K04809]
- CHRNA9 (108290156): nicotinic acetylcholine receptor alpha-9 [K04810]
- CHRNB2 (108292455): nicotinic acetylcholine receptor beta-2 [K04813]
- CHRNB4 (108296766): nicotinic acetylcholine receptor beta-4 [K04815]
- CACNA1B (108287297): voltage-dependent calcium channel N type alpha-1B [K04849]
- CACNA1C (108315880): voltage-dependent calcium channel L type alpha-1C [K04850]
- CACNA1D (108281194): voltage-dependent calcium channel L type alpha-1D [K04851]
- CACNA1F (108293049): voltage-dependent calcium channel L type alpha-1F [K04853]
- CACNA1S (108283204): voltage-dependent calcium channel L type alpha-1S [K04857]
- VEGFA (108317142): vascular endothelial growth factor A isoform X1 [K05448]
- TNFSF11 (108309685): tumor necrosis factor ligand superfamily member 11 [K05473]
- SRC (108291826): proto-oncogene tyrosine-protein kinase Src isoform X1 [K05704; EC 2.7.10.2]
- CREB1 (108316708): cyclic AMP-responsive element-binding protein 1 isoform X1 [K05870]
- DLL3 (108285717): delta [K06051]
- DLL1 (108295245): delta [K06051]
- DLL4 (108306169): delta [K06051]
- JAG1 (108300950): protein jagged-1 isoform X1 [K06052]
- RB1 (108309540): retinoblastoma-associated protein isoform X1 [K06618]
- CDC25A (108305295): M-phase inducer phosphatase 1 [K06645; EC 3.1.3.48]
- MTOR (108285700): serine/threonine-protein kinase mTOR [K07203; EC 2.7.11.1]
- EIF4EBP1 (108309889): eukaryotic translation initiation factor 4E-binding protein 1 [K07205]
- IKBKE (108301897): inhibitor of nuclear factor kappa-B kinase subunit epsilon [K07211; EC 2.7.11.10]
- PPARA (108304964): peroxisome proliferator-activated receptor alpha [K07294]
- CYP1A1 (108298444): cytochrome P450 1A1 isoform X1 [K07408; EC 1.14.14.1]
- CYP1B1 (108293778): cytochrome P450 1B1 isoform X1 [K07410; EC 1.14.14.1]
- KRAS (108300272): GTPase KRas isoform X2 [K07827]
- 108289201: GTPase NRas-like [K07828]
- NRAS (108301162): GTPase NRas isoform X2 [K07828]
- ADCY1 (108301433): adenylate cyclase type 1 [K08041; EC 4.6.1.1]
- ADCY2 (108281387): adenylate cyclase type 2 [K08042; EC 4.6.1.1]
- ADCY3 (108303190): adenylate cyclase type 3 isoform X1 [K08043; EC 4.6.1.1]
- ADCY4 (108297937): adenylate cyclase type 4 isoform X2 [K08044; EC 4.6.1.1]
- ADCY5 (108288965): adenylate cyclase type 5 isoform X1 [K08045; EC 4.6.1.1]
- ADCY6 (108316024): LOW QUALITY PROTEIN: adenylate cyclase type 6 [K08046; EC 4.6.1.1]
- ADCY7 (108305477): adenylate cyclase type 7 [K08047; EC 4.6.1.1]
- ADCY8 (108283815): adenylate cyclase type 8 isoform X1 [K08048; EC 4.6.1.1]
- ADCY9 (108286553): adenylate cyclase type 9 isoform X1 [K08049; EC 4.6.1.1]
- RXRA (108292290): retinoic acid receptor RXR-alpha isoform X1 [K08524]
- 108304340: retinoid X receptor alpha [K08524]
- RXRB (108300058): retinoic acid receptor RXR-beta isoform X1 [K08525]
- RXRG (108308292): retinoic acid receptor RXR-gamma [K08526]
- VDR (108304860): vitamin D3 receptor isoform X2 [K08539]
- NR1I3 (108293612): constitutive androstane receptor [K08541]
- ESR1 (108310528): estrogen receptor alpha [K08550]
- ESR2 (108308236): estrogen receptor beta [K08551]
- PGR (108316157): progesterone receptor [K08556]
- AR (108297549): androgen receptor [K08557]
- EPHX2 (108312475): bifunctional epoxide hydrolase 2 [K08726; EC 3.3.2.10, 3.1.3.76]
- 108281839: baculoviral IAP repeat-containing protein 5 [K08731]
- BIRC5 (108301749): baculoviral IAP repeat-containing protein 5 [K08731]
- CREB5 (108303281): cyclic AMP-responsive element-binding protein 5 isoform X2 [K09047]
- CREB3L2 (108286451): cyclic AMP-responsive element-binding protein 3-like protein 2 isoform X1 [K09048]
- CREB3L3 (108288452): cyclic AMP-responsive element-binding protein 3-like protein 3 isoform X1 [K09048]
- CREB3L4 (108292437): cyclic AMP-responsive element-binding protein 3-like protein 4 [K09048]
- CREB3L1 (108304874): cyclic AMP-responsive element-binding protein 3-like protein 1 [K09048]
- CREB3 (108314253): cyclic AMP-responsive element-binding protein 3 isoform X1 [K09048]
- ATF6B (108299802): cyclic AMP-dependent transcription factor ATF-6 beta isoform X1 [K09049]
- AHR (108303157): aryl hydrocarbon receptor [K09093]
- 108311144: aryl hydrocarbon receptor [K09093]
- ARNT (108316464): aryl hydrocarbon receptor nuclear translocator isoform X1 [K09097]
- KLF5 (108300733): krueppel-like factor 5 [K09206]
- HSP90B1 (108312418): endoplasmin [K09487]
- CCND3 (108317085): G1/S-specific cyclin-D3 isoform X1 [K10152]
- STAT5A (108289825): signal transducer and activator of transcription 5A [K11223]
- 108289827: signal transducer and activator of transcription 5B isoform X1 [K11224]
- KPNB1 (108281547): importin subunit beta-1 [K14293]
- KPNA5 (108281650): importin subunit alpha-6 isoform X1 [K15042]
- KPNA6 (108303936): importin subunit alpha-7 isoform X1 [K15042]
- KPNA7 (108307883): importin subunit alpha-8 [K15043]
- 108313702: importin subunit alpha-1-like [K15043]
- KPNA2 (108314115): importin subunit alpha-1 [K15043]
- BCL6 (108318511): B-cell lymphoma 6 protein [K15618]
- 108282446: LOW QUALITY PROTEIN: prostaglandin E synthase 3-like [K15730; EC 5.3.99.3]
- 108303140: prostaglandin E synthase 3-like [K15730; EC 5.3.99.3]
- PTGES3 (108309701): prostaglandin E synthase 3 [K15730; EC 5.3.99.3]
- E2F1 (108292968): transcription factor E2F1 [K17454]
- CYP3A4 (108308036): cytochrome P450 3A21 [K17689; EC 1.14.13.32, 1.14.14.55, 1.14.14.56, 1.14.14.57, 1.14.14.73, 1.14.14.-]
- CYP2B6 (108285668): cytochrome P450 2B6 [K17709; EC 1.14.14.-]
- AIP (108310348): AH receptor-interacting protein [K17767]
- AIPL1 (108311451): AH receptor-interacting protein [K17767]
- KLF4 (108282573): krueppel-like factor 4 [K17846]
- FGF2 (108304180): fibroblast growth factor 2 [K18497]
- PRKCB (108308532): protein kinase C beta type isoform X1 [K19662; EC 2.7.11.13]
- PRKCG (108282129): protein kinase C gamma type [K19663; EC 2.7.11.13]
- 108299168: neurogenic locus notch homolog protein 2-like [K20994]
- EPHX3 (108296599): epoxide hydrolase 3 isoform X1 [K22368; EC 3.3.2.10]
- EPHX4 (108314990): epoxide hydrolase 4 [K22369; EC 3.3.-.-]
- KPNA3 (108309516): importin subunit alpha-4 isoform X1 [K23583]
- KPNA4 (108310334): importin subunit alpha-3 isoform X1 [K23583]
- KPNA1 (108288951): importin subunit alpha-5 [K23940]
- PAQR7 (108308701): membrane progestin receptor alpha [K25039]
- PAQR8 (108314122): membrane progestin receptor beta [K25040]
- PAQR5 (108303039): membrane progestin receptor gamma [K25041]
